Blautia hydrogenotrophica DSM 108220

Carbohydrate-active enzymes of this genome, by CAZy family (locus or protein name [GenBank protein]).
Taxonomy ID: 53443
Lineage: cellular organisms; Bacteria; Bacillati; Bacillota; Clostridia; Lachnospirales; Lachnospiraceae; Blautia
Glycoside Hydrolases (GH) in 32 proteins; GlycosylTransferases (GT) in 43 proteins; Polysaccharide Lyases (PL) in 1 proteins; Carbohydrate Esterases (CE) in 6 proteins; Carbohydrate-Binding Modules (CBM) in 10 proteins

GH1
  ACQ4QG_11005 [XYP39648.1]
GH2
  ACQ4QG_07490 (fragment) [XYP42112.1]
GH3
  ACQ4QG_00335 [XYP42377.1]
GH13
  ACQ4QG_10710 [XYP39590.1]
  ACQ4QG_15060 [XYP40406.1]
  ACQ4QG_11605 [XYP39761.1]
  ACQ4QG_05435 [XYP41735.1]
  ACQ4QG_07575 (TreC) [XYP42128.1]
GH18
  ACQ4QG_06380 [XYP41911.1]
GH23
  ACQ4QG_14955 [XYP40386.1]
GH25
  ACQ4QG_00060 [XYP39143.1]
  ACQ4QG_13075 [XYP40019.1]
  ACQ4QG_15995 [XYP40582.1]
GH25+CBM50
  ACQ4QG_10140 [XYP39481.1]
GH32
  ACQ4QG_05605 [XYP41769.1]
GH65
  ACQ4QG_10745 [XYP39597.1]
GH73
  ACQ4QG_14590 [XYP40314.1]
GH77
  ACQ4QG_05445 (MalQ) [XYP41737.1]
GH91
  ACQ4QG_05595 [XYP41767.1]
GH112
  ACQ4QG_03055 (GnpA) [XYP41295.1]
GH123
  ACQ4QG_14705 (fragment) [XYP40337.1]
  ACQ4QG_14700 (fragment) [XYP40336.1]
GH133
  ACQ4QG_05455 [XYP41739.1]
GH190
  ACQ4QG_15395 [XYP40472.1]
GHnc
  ACQ4QG_02355 [XYP41163.1]
GT1
  ACQ4QG_03980 (fragment) [XYP42310.1]
  ACQ4QG_03985 (PssD) (fragment) [XYP41469.1]
GT2
  ACQ4QG_02635 [XYP41216.1]
  ACQ4QG_06360 [XYP41907.1]
  ACQ4QG_04175 [XYP41501.1]
  ACQ4QG_07925 [XYP42196.1]
  ACQ4QG_04185 [XYP41503.1]
  ACQ4QG_04180 [XYP41502.1]
  ACQ4QG_03910 [XYP41456.1]
  ACQ4QG_03960 [XYP41466.1]
  ACQ4QG_13165 [XYP40035.1]
  ACQ4QG_09370 [XYP39345.1]
  ACQ4QG_13130 [XYP40028.1]
  ACQ4QG_10165 [XYP39486.1]
  ACQ4QG_13135 [XYP40029.1]
  ACQ4QG_02630 [XYP41215.1]
  ACQ4QG_13180 [XYP40038.1]
  ACQ4QG_04380 [XYP41540.1]
  ACQ4QG_03970 [XYP41467.1]
  ACQ4QG_04140 [XYP41495.1]
  ACQ4QG_04045 [XYP41481.1]
  ACQ4QG_00605 [XYP40828.1]
  ACQ4QG_00450 (fragment) [XYP40798.1]
GT2+GT2
  ACQ4QG_03875 [XYP41449.1]
  ACQ4QG_13160 [XYP40034.1]
GT4
  ACQ4QG_03860 [XYP41446.1]
  ACQ4QG_04020 (Cps2T) [XYP41476.1]
  ACQ4QG_03865 [XYP41447.1]
  ACQ4QG_00610 [XYP40829.1]
GT5
  ACQ4QG_16860 (GlgA) [XYP40746.1]
GT8
  ACQ4QG_03915 [XYP41457.1]
GT26
  ACQ4QG_03825 [XYP41439.1]
GT28
  ACQ4QG_08525 [XYP39182.1]
GT35
  ACQ4QG_05450 [XYP41738.1]
  ACQ4QG_10130 [XYP39479.1]
GT51
  ACQ4QG_06845 [XYP41992.1]
GT119
  ACQ4QG_13355 [XYP40071.1]
  ACQ4QG_01965 [XYP41088.1]
  ACQ4QG_01530 [XYP41004.1]
  ACQ4QG_16685 [XYP40711.1]
GT125
  ACQ4QG_03955 [XYP41465.1]
GTnc
  ACQ4QG_04165 [XYP41499.1]
  ACQ4QG_04030 [XYP41478.1]
PL12
  ACQ4QG_03845 (fragment) [XYP41443.1]
CE4
  ACQ4QG_13400 [XYP40079.1]
  ACQ4QG_03510 [XYP41381.1]
  ACQ4QG_12665 [XYP39939.1]
  ACQ4QG_02140 (fragment) [XYP41120.1]
  ACQ4QG_11600 [XYP39760.1]
CE9
  ACQ4QG_11595 (NagA) [XYP39759.1]
CBM34+GH13
  ACQ4QG_05440 [XYP41736.1]
  ACQ4QG_06125 [XYP41863.1]
CBM48+GH13
  ACQ4QG_11610 (GlgB) [XYP39762.1]
  ACQ4QG_05460 (PulA) [XYP41740.1]
  ACQ4QG_12195 (GlgB) [XYP39858.1]
  ACQ4QG_00740 (GlgB) [XYP40855.1]
  ACQ4QG_03150 [XYP41311.1]
CBM50
  ACQ4QG_10210 [XYP39494.1]
  ACQ4QG_11985 [XYP39831.1]